(R)-pantothenate biosynthesis in Companilactobacillus ginsenosidimutans

Class: Cofactor biosynthesis. Proteins placed by automatic annotation (unreviewed entries).

Sub-pathway: (R)-pantoate from 3-methyl-2-oxobutanoate
Step 2 of 2: 2-dehydropantoate 2-reductase (EC 1.1.1.169). Genes: ABM34_04910 (A0A0H4QEZ0), ABM34_10635 (A0A0H4R2I2)
  (R)-pantoate + NADP(+) = 2-dehydropantoate + NADPH + H(+) [RHEA:16233]
